Organism: Rattus norvegicus (translated from human by orthology)
Evidence: text mining, prediction, high-throughput screens or automatic expansion of pathway diagrams; not curated as such by hand

Text-mined or predicted regulation:
- Egf acts on [this gene product] [BEL-Large-Corpus; PMID 17081983]
- Transcription factors without a cited paper, each regulates transcription of [this gene product]: A0A8I5ZMQ8, A6KC47, Egr1, Esr1, Fos [PAZAR, DoRothEA confidence D]; Myc [RegNetwork, TRED, DoRothEA confidence D]

Target: Cacnb1
Identifier: A0A0G2K4U4